# Peptidoglycan biosynthesis - Subdoligranulum variabile
KEGG pathway svj00550
Organism: Subdoligranulum variabile (Prokaryotes > Bacteria > Clostridia > Subdoligranulum)
Derived from the reference map by orthology, which does not show that the pathway is active here.
Class: Metabolism > Glycan biosynthesis and metabolism

[Reactions]
- UDP-N-acetyl-alpha-D-glucosamine => UDP-N-acetyl-3-(1-carboxyvinyl)-D-glucosamine. Phosphoenolpyruvate + UDP-N-acetyl-alpha-D-glucosamine <=> UDP-N-acetyl-3-(1-carboxyvinyl)-D-glucosamine + Orthophosphate (R00660, EC 2.5.1.7). Catalysed by UDP-N-acetylglucosamine 1-carboxyvinyltransferase: NQ490_00390, NQ490_13165.
- UDP-N-acetyl-3-(1-carboxyvinyl)-D-glucosamine => UDP-N-acetylmuramate. UDP-N-acetylmuramate + NAD+ <=> UDP-N-acetyl-3-(1-carboxyvinyl)-D-glucosamine + NADH + H+ (R03191, EC 1.3.1.98). Catalysed by UDP-N-acetylmuramate dehydrogenase: murB (NQ490_14450).
- UDP-N-acetylmuramoyl-L-alanine => UDP-N-acetylmuramoyl-L-alanyl-D-glutamate. ATP + UDP-N-acetylmuramoyl-L-alanine + D-Glutamate <=> ADP + Orthophosphate + UDP-N-acetylmuramoyl-L-alanyl-D-glutamate (R02783, EC 6.3.2.9). Catalysed by UDP-N-acetylmuramoylalanine--D-glutamate ligase: murD (NQ490_02555).
- UDPMurNAc(oyl-L-Ala-D-gamma-Glu-L-Lys-D-Ala-D-Ala) + di-trans,poly-cis-Undecaprenyl phosphate => MurAc(oyl-L-Ala-D-gamma-Glu-L-Lys-D-Ala-D-Ala)-diphospho-undecaprenol. UDPMurNAc(oyl-L-Ala-D-gamma-Glu-L-Lys-D-Ala-D-Ala) + di-trans,poly-cis-Undecaprenyl phosphate <=> UMP + MurAc(oyl-L-Ala-D-gamma-Glu-L-Lys-D-Ala-D-Ala)-diphospho-undecaprenol (R05629, EC 2.7.8.13). Catalysed by phospho-N-acetylmuramoyl-pentapeptide-transferase: mraY (NQ490_01250).
- MurAc(oyl-L-Ala-D-gamma-Glu-L-Lys-D-Ala-D-Ala)-diphospho-undecaprenol => Undecaprenyl-diphospho-N-acetylmuramoyl-(N-acetylglucosamine)-L-alanyl-gamma-D-glutamyl-L-lysyl-D-alanyl-D-alanine. MurAc(oyl-L-Ala-D-gamma-Glu-L-Lys-D-Ala-D-Ala)-diphospho-undecaprenol + UDP-N-acetyl-alpha-D-glucosamine <=> Undecaprenyl-diphospho-N-acetylmuramoyl-(N-acetylglucosamine)-L-alanyl-gamma-D-glutamyl-L-lysyl-D-alanyl-D-alanine + UDP (R05662, EC 2.4.1.227). Catalysed by UDP-N-acetylglucosamine--N-acetylmuramyl-(pentapeptide) pyrophosphoryl-undecaprenol N-acetylglucosamine transferase: murG (NQ490_01240).
- UDP-N-acetylmuramoyl-L-alanyl-D-glutamyl-6-carboxy-L-lysyl-D-alanyl-D-alanine + di-trans,poly-cis-Undecaprenyl phosphate => Undecaprenyl-diphospho-N-acetylmuramoyl-L-alanyl-D-glutamyl-meso-2,6-diaminopimeloyl-D-alanyl-D-alanine. UDP-N-acetylmuramoyl-L-alanyl-D-glutamyl-6-carboxy-L-lysyl-D-alanyl-D-alanine + di-trans,poly-cis-Undecaprenyl phosphate <=> UMP + Undecaprenyl-diphospho-N-acetylmuramoyl-L-alanyl-D-glutamyl-meso-2,6-diaminopimeloyl-D-alanyl-D-alanine (R05630, EC 2.7.8.13). Catalysed by phospho-N-acetylmuramoyl-pentapeptide-transferase: mraY.
- Undecaprenyl-diphospho-N-acetylmuramoyl-L-alanyl-D-glutamyl-meso-2,6-diaminopimeloyl-D-alanyl-D-alanine => Undecaprenyl-diphospho-N-acetylmuramoyl-(N-acetylglucosamine)-L-alanyl-D-glutamyl-meso-2,6-diaminopimeloyl-D-alanyl-D-alanine. Undecaprenyl-diphospho-N-acetylmuramoyl-L-alanyl-D-glutamyl-meso-2,6-diaminopimeloyl-D-alanyl-D-alanine + UDP-N-acetyl-alpha-D-glucosamine <=> Undecaprenyl-diphospho-N-acetylmuramoyl-(N-acetylglucosamine)-L-alanyl-D-glutamyl-meso-2,6-diaminopimeloyl-D-alanyl-D-alanine + UDP (R05032, EC 2.4.1.227). Catalysed by UDP-N-acetylglucosamine--N-acetylmuramyl-(pentapeptide) pyrophosphoryl-undecaprenol N-acetylglucosamine transferase: murG.
- UDP-N-acetyl-3-(1-carboxyvinyl)-D-glucosamine => UDP-N-acetylmuramate. UDP-N-acetylmuramate + NADP+ <=> UDP-N-acetyl-3-(1-carboxyvinyl)-D-glucosamine + NADPH + H+ (R03192, EC 1.3.1.98). Catalysed by UDP-N-acetylmuramate dehydrogenase: murB.
- D-Alanine <=> D-Alanyl-D-alanine. ATP + 2 D-Alanine <=> ADP + Orthophosphate + D-Alanyl-D-alanine (R01150, EC 6.3.2.4). Catalysed by D-alanine-D-alanine ligase: NQ490_05055.
- trans,trans-Farnesyl diphosphate => di-trans,poly-cis-Undecaprenyl diphosphate. trans,trans-Farnesyl diphosphate + 8 Isopentenyl diphosphate <=> di-trans,poly-cis-Undecaprenyl diphosphate + 8 Diphosphate (R06447, EC 2.5.1.31). Catalysed by undecaprenyl diphosphate synthase: uppS (NQ490_11725).
- di-trans,poly-cis-Undecaprenyl diphosphate => di-trans,poly-cis-Undecaprenyl phosphate. di-trans,poly-cis-Undecaprenyl diphosphate + H2O <=> di-trans,poly-cis-Undecaprenyl phosphate + Orthophosphate (R05627, EC 3.6.1.27). Catalysed by undecaprenyl-diphosphatase: NQ490_07400.

[Other genes on the map]
- NQ490_01245: FtsW/RodA/SpoVE family cell cycle protein [K03588; EC 2.4.99.28]
- NQ490_11070: putative lipid II flippase FtsW [K03588; EC 2.4.99.28]
